Glycerolipid metabolism - Aeromonas mytilicola subsp. aquatica
KEGG pathway amyq00561
Organism: Aeromonas mytilicola subsp. aquatica (Prokaryotes > Bacteria > other Gammaproteobacteria > Aeromonas)
Projected from a reference pathway through KEGG orthologs, so not all of it need apply to this organism.
Only part of this genome's gene assignments is listed here.
Class: Metabolism > Lipid metabolism

## Acylglycerol degradation (module M00098, partly present)
1. Triacylglycerol => 1,2-Diacyl-sn-glycerol. Triacylglycerol + H2O <=> 1,2-Diacyl-sn-glycerol + Fatty acid (R02250, EC 3.1.1.3). Catalysed by triacylglycerol lipase: ACFWHB_19270.
2. 1,2-Diacyl-sn-glycerol => 1-Acylglycerol. 1,2-Diacyl-sn-glycerol + H2O <=> 1-Acylglycerol + Fatty acid (R02687, EC 3.1.1.3). Catalysed by triacylglycerol lipase: ACFWHB_19270.
3. 1-Acylglycerol => Glycerol. Reaction R01351.

## Further reactions
* sn-Glycerol 3-phosphate => 1-Acyl-sn-glycerol 3-phosphate. sn-Glycerol 3-phosphate + Acyl-CoA <=> 1-Acyl-sn-glycerol 3-phosphate + CoA (R00851, EC 2.3.1.15). Catalysed by glycerol-3-phosphate O-acyltransferase: plsB (ACFWHB_00490).
* Glycerol => sn-Glycerol 3-phosphate. ATP + Glycerol <=> ADP + sn-Glycerol 3-phosphate (R00847, EC 2.7.1.30). Catalysed by glycerol kinase: glpK (ACFWHB_14050).
* Glycerone => Glycerone phosphate. Phosphoenolpyruvate + Glycerone <=> Pyruvate + Glycerone phosphate (R01012, EC 2.7.1.121). Catalysed by phosphoenolpyruvate---glycerone phosphotransferase subunit DhaK: dhaK (ACFWHB_19855); phosphoenolpyruvate---glycerone phosphotransferase subunit DhaL: dhaL (ACFWHB_19850); phosphoenolpyruvate---glycerone phosphotransferase subunit DhaM: dhaM (ACFWHB_19845).
* D-Glycerate => 2-Phospho-D-glycerate. D-Glycerate + ATP <=> 2-Phospho-D-glycerate + ADP (R08572, EC 2.7.1.165). Catalysed by glycerate 2-kinase: ACFWHB_18490.
* Acyl-[acyl-carrier protein] => Acyl phosphate. Acyl-[acyl-carrier protein] + Orthophosphate <=> Acyl phosphate + Acyl-carrier protein (R12240, EC 2.3.1.274). Catalysed by phosphate acyltransferase: plsX (ACFWHB_10915).
